One subsystem of EMBL GEMs Angelakisella massiliensis Marseille P3217, a genome-scale metabolic model of Angelakisella massiliensis Marseille P3217: 78 reactions and 96 genes.
The model file names no subsystems; reactions are grouped by the subsystem or pathway that their identifiers have in BiGG, VMH, KEGG or MetaCyc, so a group may be only a fragment of its pathway.

- H+ [extracellular space] + 2-Phosphoglycolate [extracellular space] <-> 2-Phosphoglycolate [cytosol] + H+ [cytosol]. 2 Phosphoglycolate transport inout via proton symport, no gene assigned.
- N-Acetyl-D-mannosamine [extracellular space] + H+ [extracellular space] -> N-Acetyl-D-mannosamine [cytosol] + H+ [cytosol]. N acetyl D mannosamine proton symport, no gene assigned.
- ATP [cytosol] + H2O [cytosol] + L-Alanine [extracellular space] -> ADP [cytosol] + L-Alanine [cytosol] + H+ [cytosol] + Phosphate [cytosol]. L-alanine transport via ABC system, encoded by WP_071431260.1 and WP_071431264.1 and WP_071431266.1 and WP_071434684.1 and WP_071434976.1.
- ATP [cytosol] + H2O [cytosol] + L-Arabinose [extracellular space] -> ADP [cytosol] + L-Arabinose [cytosol] + H+ [cytosol] + Phosphate [cytosol]. L-arabinose transport via ABC system (EC 3.6.3.17), encoded by WP_071429176.1 and WP_071429192.1 and WP_071432577.1.
- ATP [cytosol] + Cadmium [cytosol] + H2O [cytosol] -> ADP [cytosol] + H+ [cytosol] + Phosphate [cytosol] + Cadmium [extracellular space]. Cadmium transport out via ABC system (EC 3.6.3.46), encoded by WP_071429726.1 or WP_071433973.1.
- Citrate [extracellular space] + H+ [extracellular space] + Magnesium [extracellular space] -> Citrate [cytosol] + H+ [cytosol] + Magnesium [cytosol]. Citrate transport in via Mg complex, encoded by WP_071429748.1.
- Citrate [extracellular space] + H+ [extracellular space] + Mn2+ [extracellular space] -> Citrate [cytosol] + H+ [cytosol] + Mn2+ [cytosol]. Citrate transport in via Mn complex, encoded by WP_071429748.1.
- Citrate [extracellular space] + H+ [extracellular space] + Nickel [extracellular space] -> Citrate [cytosol] + H+ [cytosol] + Nickel [cytosol]. Citrate transport in via Ni complex, encoded by WP_071429748.1.
- Citrate [extracellular space] + Co2+ [extracellular space] + H+ [extracellular space] -> Citrate [cytosol] + Co2+ [cytosol] + H+ [cytosol]. Citrate transport in via Co complex, encoded by WP_071429748.1.
- Citrate [extracellular space] + H+ [extracellular space] + Zinc [extracellular space] -> Citrate [cytosol] + H+ [cytosol] + Zinc [cytosol]. Citrate transport in via Zn complex, encoded by WP_071429748.1.
- ATP [cytosol] + H2O [cytosol] + Co2+ [extracellular space] -> ADP [cytosol] + Co2+ [cytosol] + H+ [cytosol] + Phosphate [cytosol]. Cobalt transport via ABC system, encoded by (WP_071429594.1 and WP_071429596.1 and WP_083389818.1) or (WP_071432173.1 and WP_071432175.1 and WP_071432177.1).
- CoA [extracellular space] <-> CoA [cytosol]. COAt, no gene assigned.
- Cytosine [extracellular space] + H+ [extracellular space] -> Cytosine [cytosol] + H+ [cytosol]. Cytosine transport in via proton symport, encoded by WP_071428841.1.
- Cytidine [extracellular space] + H+ [extracellular space] -> Cytidine [cytosol] + H+ [cytosol]. Cytidine transport in via proton symport, no gene assigned.
- D-Alanine [extracellular space] + H+ [extracellular space] <-> D-Alanine [cytosol] + H+ [cytosol]. D-alanine transport via proton symport, encoded by WP_071430468.1.
- Dodecanoate (n-C12:0) [periplasm] + H+ [periplasm] -> Dodecanoate (n-C12:0) [cytosol] + H+ [cytosol]. Dodecanoate transport via proton symport, no gene assigned.
- H+ [extracellular space] + Dextrin [extracellular space] -> H+ [cytosol] + Dextrin [cytosol]. Dextrin transport in via proton symport, no gene assigned.
- ATP [cytosol] + H2O [cytosol] + Cys-Gly [extracellular space] -> ADP [cytosol] + Cys-Gly [cytosol] + H+ [cytosol] + Phosphate [cytosol]. Dipeptide transport via ABC system  cgly, encoded by WP_071431454.1 and WP_071431456.1 and WP_071434997.1 and WP_083390109.1.
- H+ [extracellular space] + D-Serine [extracellular space] <-> H+ [cytosol] + D-Serine [cytosol]. D-serine transport via proton symport, encoded by WP_071430468.1.
- ATP [cytosol] + H2O [cytosol] + Fe2+ [extracellular space] -> ADP [cytosol] + Fe2+ [cytosol] + H+ [cytosol] + Phosphate [cytosol]. Iron (II) transport via ABC system, encoded by WP_071429650.1 or WP_071430473.1 or WP_071433566.1 or (WP_071430471.1 and WP_071430473.1) or (WP_071430471.1 and WP_071431133.1).
- ATP [cytosol] + H2O [cytosol] + 2 Citrate [extracellular space] + Fe3+ [extracellular space] -> ADP [cytosol] + 2 Citrate [cytosol] + Fe3+ [cytosol] + H+ [cytosol] + Phosphate [cytosol]. Iron  III  dicitrate transport via ABC system, encoded by WP_071428981.1 and WP_071429863.1 and WP_071434830.1.
- H+ [extracellular space] + Folate [extracellular space] <-> H+ [cytosol] + Folate [cytosol]. Folate transport via proton simport, no gene assigned.
- Phosphoenolpyruvate [cytosol] + D-Fructose [extracellular space] -> D-Fructose 1-phosphate [cytosol] + Pyruvate [cytosol]. D-fructose transport via PEP:Pyr PTS, encoded by WP_071428945.1 or (WP_071428945.1 and WP_071429740.1 and WP_071432436.1).
- ATP [cytosol] + H2O [cytosol] + D-Galactose [extracellular space] -> ADP [cytosol] + D-Galactose [cytosol] + H+ [cytosol] + Phosphate [cytosol]. D-galactose transport via ABC system (EC 3.6.3.17), encoded by WP_071429201.1 and WP_071429202.1 and WP_071429203.1.
- Phosphoenolpyruvate [cytosol] + Galactitol [extracellular space] -> Galactitol 1-phosphate [cytosol] + Pyruvate [cytosol]. Galactitol transport via PEP:Pyr PTS, no gene assigned.
- D-Galacturonate [extracellular space] + H+ [extracellular space] <-> D-Galacturonate [cytosol] + H+ [cytosol]. D-galacturonate transport via proton symport, reversible, encoded by WP_071434029.1.
- ATP [cytosol] + H2O [cytosol] + D-Glucose [extracellular space] -> ADP [cytosol] + D-Glucose [cytosol] + H+ [cytosol] + Phosphate [cytosol]. D-glucose transport via ABC system (EC 3.6.3.17), encoded by WP_071429193.1 and WP_071432937.1 and WP_071433176.1.
- D-Gluconate [extracellular space] + H+ [extracellular space] <-> D-Gluconate [cytosol] + H+ [cytosol]. D-gluconate transport via proton symport, reversible, encoded by WP_071430545.1 or WP_071434302.1.
- D-Glucuronate [extracellular space] + H+ [extracellular space] <-> D-Glucuronate [cytosol] + H+ [cytosol]. D-glucuronate transport via proton symport, reversible, encoded by WP_071434029.1.
- ATP [cytosol] + H2O [cytosol] + L-Glutamine [extracellular space] -> ADP [cytosol] + L-Glutamine [cytosol] + H+ [cytosol] + Phosphate [cytosol]. L-glutamine transport via ABC system (EC 3.6.3.21), encoded by WP_071430888.1 and WP_071432238.1 and WP_071434952.1 and WP_083389890.1.
- ATP [cytosol] + H2O [cytosol] + L-Glutamate [extracellular space] -> ADP [cytosol] + L-Glutamate [cytosol] + H+ [cytosol] + Phosphate [cytosol]. L-glutamate transport via ABC system (EC 3.6.3.21), encoded by WP_071432391.1 and WP_071435064.1.
- Glycine betaine [extracellular space] + H+ [extracellular space] <-> Glycine betaine [cytosol] + H+ [cytosol]. Glycine betaine transport via proton symport, reversible, no gene assigned.
- ATP [cytosol] + H2O [cytosol] + Glycerol 3-phosphate [extracellular space] -> ADP [cytosol] + Glycerol 3-phosphate [cytosol] + H+ [cytosol] + Phosphate [cytosol]. Sn-Glycerol 3-phosphate transport via ABC system (EC 3.6.3.20), encoded by WP_071433099.1 and WP_071433206.1 and WP_083390124.1.
- ATP [cytosol] + H2O [cytosol] + Bicarbonate [extracellular space] -> ADP [cytosol] + H+ [cytosol] + Bicarbonate [cytosol] + Phosphate [cytosol]. Bicarbonate transport via ABC, encoded by WP_071432118.1 and WP_071432120.1 and WP_071432122.1.
- H+ [periplasm] + Hexadecanoate (n-C16:0) [periplasm] -> H+ [cytosol] + Hexadecanoate (n-C16:0) [cytosol]. Hexadecanoate transport via proton symport, encoded by WP_071432135.1.
- H+ [extracellular space] + Magnesium [extracellular space] + Isocitrate [extracellular space] -> H+ [cytosol] + Isocitrate [cytosol] + Magnesium [cytosol]. Isocitrate transport in via Mg complex, encoded by WP_071429748.1.
- Indole 3 acetaldehyde [cytosol] <-> Indole 3 acetaldehyde [extracellular space]. Indoleacetaldehyde transport  extracellular, no gene assigned.
- ATP [cytosol] + H2O [cytosol] + L-Isoleucine [extracellular space] -> ADP [cytosol] + H+ [cytosol] + L-Isoleucine [cytosol] + Phosphate [cytosol]. L-isoleucine transport via ABC system, encoded by WP_071431260.1 and WP_071431264.1 and WP_071431266.1 and WP_071434684.1 and WP_071434976.1.
- H+ [extracellular space] + L-Isoleucine [extracellular space] <-> H+ [cytosol] + L-Isoleucine [cytosol]. L isoleucine reversible transport via proton symport, encoded by WP_071432281.1 and WP_071435056.1.
- H+ [extracellular space] + Myo-Inositol [extracellular space] <-> H+ [cytosol] + Myo-Inositol [cytosol]. Inositol transport in via proton symport, no gene assigned.
- ATP [cytosol] + H2O [cytosol] + Lactose [extracellular space] -> ADP [cytosol] + H+ [cytosol] + Lactose [cytosol] + Phosphate [cytosol]. Lactose transport via ABC system (import), encoded by WP_071429145.1 and WP_071429177.1 and WP_071429178.1.
- ATP [cytosol] + H2O [cytosol] + L-Leucine [extracellular space] -> ADP [cytosol] + H+ [cytosol] + L-Leucine [cytosol] + Phosphate [cytosol]. L-leucine transport via ABC system, encoded by WP_071431260.1 and WP_071431264.1 and WP_071431266.1 and WP_071434684.1 and WP_071434976.1.
- H+ [extracellular space] + L-Leucine [extracellular space] <-> H+ [cytosol] + L-Leucine [cytosol]. L leucine reversible transport via proton symport, encoded by WP_071432281.1 and WP_071435056.1.
- L-Lactate [cytosol] + Sodium [cytosol] + 2 H+ [extracellular space] + L-Malate [extracellular space] -> 2 H+ [cytosol] + L-Malate [cytosol] + L-Lactate [extracellular space] + Sodium [extracellular space]. Malate HNa lactate antiporter, encoded by WP_071433113.1.
- L-Malate [extracellular space] + Sodium [extracellular space] -> L-Malate [cytosol] + Sodium [cytosol]. Namalate symporter, encoded by WP_071431141.1.
- ATP [cytosol] + H2O [cytosol] + Maltose [extracellular space] -> ADP [cytosol] + H+ [cytosol] + Maltose [cytosol] + Phosphate [cytosol]. Maltose transport via ABC system (EC 3.6.3.19), encoded by (WP_071429193.1 and WP_071432937.1 and WP_071433176.1) or (WP_071432910.1 and WP_071433664.1 and WP_083389982.1).
- ATP [cytosol] + H2O [cytosol] + Maltoheptaose [extracellular space] -> ADP [cytosol] + H+ [cytosol] + Maltoheptaose [cytosol] + Phosphate [cytosol]. MALTHPabc, encoded by WP_071429193.1 and WP_071432937.1 and WP_071433176.1.
- H+ [extracellular space] + D-Mannose 1-phosphate [extracellular space] <-> H+ [cytosol] + D-Mannose 1-phosphate [cytosol]. MAN1P transport inout via proton symport, no gene assigned.
- ATP [cytosol] + H2O [cytosol] + Magnesium [extracellular space] -> ADP [cytosol] + H+ [cytosol] + Magnesium [cytosol] + Phosphate [cytosol]. Magnesium transport via ABC system (EC 3.6.3.2), encoded by WP_071432250.1.
- Magnesium [extracellular space] -> Magnesium [cytosol]. Magnesium transport in/out via permease (no H+), encoded by WP_071432248.1 or WP_071433690.1.
- ATP [cytosol] + H2O [cytosol] + Molybdate [extracellular space] -> ADP [cytosol] + H+ [cytosol] + Molybdate [cytosol] + Phosphate [cytosol]. Molybdate transport via ABC system (EC 3.6.3.29), encoded by WP_083389774.1 or (WP_071434251.1 and WP_071434253.1 and WP_071434255.1).
- Nitrate [cytosol] + H+ [extracellular space] -> H+ [cytosol] + Nitrate [extracellular space]. Nitrate transport in via proton symport, no gene assigned.
- H+ [periplasm] + Undecaprenyl diphosphate galactose-rhamnose-mannose-abequose-acetyl [cytosol] -> H+ [cytosol] + Undecaprenyl diphosphate galactose-rhamnose-mannose-abequose-acetyl [periplasm]. O-antigen unit (O5) translocase, no gene assigned.
- Undecaprenyl diphosphate galactose-rhamnose-mannose-abequose-acetyl [periplasm] -> Undecaprenyl diphosphate galactose-rhamnose-mannose-abequose-acetyl [extracellular space]. O-antigen unit (O5) translocase, no gene assigned.
- H+ [periplasm] + Octadecanoate (n-C18:0) [periplasm] -> H+ [cytosol] + Octadecanoate (n-C18:0) [cytosol]. Octadecanoate transport via proton symport, no gene assigned.
- H+ [periplasm] + Octadecenoate (n-C18:1) [periplasm] -> H+ [cytosol] + Octadecenoate (n-C18:1) [cytosol]. Octadecenoate transport via proton symport, no gene assigned.
- H+ [extracellular space] + L Ornithine [extracellular space] -> H+ [cytosol] + L Ornithine [cytosol]. Ornithine transport in via proton symport, no gene assigned.
- ATP [cytosol] + H2O [cytosol] + Phosphate [extracellular space] -> ADP [cytosol] + H+ [cytosol] + 2 Phosphate [cytosol]. Phosphate transport via ABC system (EC 3.6.3.27), encoded by WP_071431396.1 or (WP_071431396.1 and WP_071431398.1 and WP_076944472.1 and WP_083389911.1).
- 3 Sodium [extracellular space] + Phosphate [extracellular space] -> 3 Sodium [cytosol] + Phosphate [cytosol]. Phosphate transport in/out via three Na+ symporter, encoded by WP_076944456.1.
- ATP [cytosol] + H2O [cytosol] + Putrescine [extracellular space] -> ADP [cytosol] + H+ [cytosol] + Phosphate [cytosol] + Putrescine [cytosol]. Putrescine transport via ABC system (EC 3.6.3.31), encoded by WP_071429171.1 and WP_071429172.1 and WP_071429897.1 and WP_083389787.1.
- Putrescine [cytosol] + Agmatine [periplasm] <-> Agmatine [cytosol] + Putrescine [periplasm]. Agmatine/putrescine antiporter (periplasm), no gene assigned.
- H+ [extracellular space] + Raffinose [extracellular space] -> H+ [cytosol] + Raffinose [cytosol]. Raffinose transport in via proton symport, no gene assigned.
- ATP [cytosol] + H2O [cytosol] + D-Ribose [extracellular space] -> ADP [cytosol] + H+ [cytosol] + Phosphate [cytosol] + D-Ribose [cytosol]. D-ribose transport via ABC system (EC 3.6.3.17), encoded by WP_071429193.1 and WP_071432937.1 and WP_071433176.1.
- H+ [extracellular space] + Riboflavin [extracellular space] -> H+ [cytosol] + Riboflavin [cytosol]. Riboflavin transport in via proton symport, encoded by WP_071433172.1.
- N Ribosylnicotinamide C11H15N2O5 [extracellular space] -> N Ribosylnicotinamide C11H15N2O5 [periplasm]. Nicotinamide riboside transport into periplasm, no gene assigned.
- N Ribosylnicotinamide C11H15N2O5 [periplasm] -> N Ribosylnicotinamide C11H15N2O5 [cytosol]. Nicotinamide riboside transport, no gene assigned.
- 3 H+ [cytosol] + NAD+ [cytosol] + Ferredoxin (reduced form 4:2) [cytosol] -> NADH [cytosol] + 2 H+ [extracellular space] + Ferredoxin (oxidized form 4:2) [cytosol]. Ferredoxin:NAD oxidoreductase ( 2 protons traslocation), encoded by WP_071433496.1 and WP_071433498.1 and WP_071433500.1 and WP_071433502.1 and WP_071433504.1 and WP_071433506.1.
- ATP [cytosol] + H2O [cytosol] + Spermidine [extracellular space] -> ADP [cytosol] + H+ [cytosol] + Phosphate [cytosol] + Spermidine [cytosol]. Spermidine transport via ABC system (EC 3.6.3.31), encoded by WP_071429171.1 and WP_071429172.1 and WP_071429897.1 and WP_083389787.1.
- Sulfur [extracellular space] <-> Sulfur [cytosol]. Sulfur diffusion, spontaneous (no gene).
- ATP [cytosol] + H2O [cytosol] + Taurine [extracellular space] -> ADP [cytosol] + H+ [cytosol] + Phosphate [cytosol] + Taurine [cytosol]. Taurine transport via ABC system (EC 3.6.3.36), encoded by WP_071430513.1 and WP_071430515.1 and WP_083389874.1.
- ATP [cytosol] + H2O [cytosol] + Trehalose [extracellular space] -> ADP [cytosol] + H+ [cytosol] + Phosphate [cytosol] + Trehalose [cytosol]. Trehalose  transport via ABC system, encoded by WP_071429193.1 and WP_071432937.1 and WP_071433176.1.
- H+ [extracellular space] + L-Tryptophan [extracellular space] <-> H+ [cytosol] + L-Tryptophan [cytosol]. L tryptophan reversible transport via proton symport, no gene assigned.
- ATP [cytosol] + H2O [cytosol] + L-Valine [extracellular space] -> ADP [cytosol] + H+ [cytosol] + Phosphate [cytosol] + L-Valine [cytosol]. L-valine transport via ABC system, encoded by WP_071431260.1 and WP_071431264.1 and WP_071431266.1 and WP_071434684.1 and WP_071434976.1.
- H+ [extracellular space] + L-Valine [extracellular space] <-> H+ [cytosol] + L-Valine [cytosol]. L valine reversible transport via proton symport, encoded by WP_071432281.1 and WP_071435056.1.
- ATP [cytosol] + Calcium [cytosol] + H2O [cytosol] -> ADP [cytosol] + H+ [cytosol] + Phosphate [cytosol] + Calcium [extracellular space]. Calcium efflux  via ABC system (EC 3.6.3, 3.6.3.8), encoded by WP_071431496.1.
- Calcium [extracellular space] + Citrate [extracellular space] + H+ [extracellular space] -> Calcium [cytosol] + Citrate [cytosol] + H+ [cytosol]. Citrate transport in via Ca complex, encoded by WP_071429748.1 or WP_071430817.1.
- ATP [cytosol] + H2O [cytosol] + Cu2+ [extracellular space] -> ADP [cytosol] + Cu2+ [cytosol] + H+ [cytosol] + Phosphate [cytosol]. Copper transport via ABC system (EC 3.6.3.4), encoded by WP_071432112.1.
- ATP [cytosol] + Cu2+ [cytosol] + H2O [cytosol] -> ADP [cytosol] + H+ [cytosol] + Phosphate [cytosol] + Cu2+ [extracellular space]. Copper export via ATPase (EC 3.6.3.4), encoded by WP_071428975.1 or WP_071432112.1.

Subsystem: Transport